Tyrosine metabolism - Halorussus salilacus
KEGG pathway hayc00350
Organism: Halorussus salilacus (Prokaryotes > Archaea > Methanobacteriota > Halorussus)
The steps and any description are KEGG's general ones. This genome's genes are matched to them by orthology.
Class: Metabolism > Amino acid metabolism

## Reactions
  L-Tyrosine <=> 3-(4-Hydroxyphenyl)pyruvate. L-Tyrosine + 2-Oxoglutarate <=> 3-(4-Hydroxyphenyl)pyruvate + L-Glutamate (R00734, EC 2.6.1.1, 2.6.1.9). Catalysed by aspartate aminotransferase: NGM10_01745, NGM10_03290, NGM10_03725; histidinol-phosphate aminotransferase: hisC (NGM10_00825).
  L-Tyrosine => Tyramine. L-Tyrosine <=> Tyramine + CO2 (R00736, EC 4.1.1.25). Catalysed by tyrosine decarboxylase / aspartate 1-decarboxylase: mfnA (NGM10_05005).
  Succinate semialdehyde => Succinate. Succinate semialdehyde + NAD+ + H2O <=> Succinate + NADH + H+ (R00713, EC 1.2.1.16). Catalysed by succinate-semialdehyde dehydrogenase / glutarate-semialdehyde dehydrogenase: NGM10_16980, NGM10_18070.
  Succinate semialdehyde => Succinate. Succinate semialdehyde + NADP+ + H2O <=> Succinate + NADPH + H+ (R00714, EC 1.2.1.16, 1.2.1.79). Catalysed by succinate-semialdehyde dehydrogenase / glutarate-semialdehyde dehydrogenase: NGM10_16980, NGM10_18070.
  3,4-Dihydroxyphenylethyleneglycol <=> 3,4-Dihydroxymandelaldehyde. 3,4-Dihydroxyphenylethyleneglycol + NAD+ <=> 3,4-Dihydroxymandelaldehyde + NADH + H+ (R04880, EC 1.1.1.1). Catalysed by alcohol dehydrogenase: NGM10_16435.
